Organism: Citrullus lanatus

Inferred computationally, by protein orthology, from the curated rice pathway; names of forms and residue numbers follow that pathway's proteins.

Steps, following the curated links (steps without a link are placed after those that make their inputs):

Reaction 1: (mannosyl)8-(N-acetylglucosaminyl)2-diphosphodolichol+dolichyl beta-D-mannosyl phosphate->(mannosyl)9-(N-acetylglucosaminyl)2-diphosphodolichol+dolichyl-phosphate
Reaction: (mannosyl)8-(N-acetylglucosaminyl)2-diphosphodolichol + dolichyl beta-D-mannosyl phosphate => (mannosyl)9-(N-acetylglucosaminyl)2-diphosphodolichol + dolichyl-phosphate
Takes place in: cytosol
Catalysed by: Mannosyltransferase II
Where:
  Mannosyltransferase II = any of Cla015796, Cla004385
Leads to: step 2

Reaction 2: (mannosyl)9-(N-acetylglucosaminyl)2-diphosphodolichol+dolichyl beta-D-glucosyl phosphate->glucosyl-(mannosyl)9-(N-acetylglucosaminyl)2-diphosphodolichol+dolichyl-phosphate
Reaction: (mannosyl)9-(N-acetylglucosaminyl)2-diphosphodolichol + DbGP => glucosyl-(mannosyl)9-(N-acetylglucosaminyl)2-diphosphodolichol + dolichyl-phosphate
Takes place in: cytosol
Catalysed by: Homologues of CSLA6 - cellulose synthase-like family A; mannan synthase (LOC_OS02G51060.1)
Where:
  DbGP = dolichyl beta-D-glucosyl phosphate
  Homologues of CSLA6 - cellulose synthase-like family A; mannan synthase (LOC_OS02G51060.1) = any of Cla022650, Cla014904, Cla009966, Cla009975, Cla010383
Leads to: step 3

Reaction 3: glucosyl-(mannosyl)9-(N-acetylglucosaminyl)2-diphosphodolichol+dolichyl beta-D-glucosyl phosphate->(glucosyl)2(mannosyl)9-(N-acetylglucosaminyl)2-diphosphodolichol+dolichyl-phosphate
Reaction: glucosyl-(mannosyl)9-(N-acetylglucosaminyl)2-diphosphodolichol + DbGP => (glucosyl)2(mannosyl)9-(N-acetylglucosaminyl)2-diphosphodolichol + dolichyl-phosphate
Takes place in: cytosol
Catalysed by: Homologues of CSLA6 - cellulose synthase-like family A; mannan synthase (LOC_OS02G51060.1)

Reaction 4: mannosyl-(N-acetylglucosaminyl)2-diphosphodolichol+GDP-D-mannose->(mannosyl)2-(N-acetylglucosaminyl)2-diphosphodolichol+GDP
Reaction: mannosyl-(N-acetylglucosaminyl)2-diphosphodolichol + GDP-Man => (mannosyl)2-(N-acetylglucosaminyl)2-diphosphodolichol + GDP
Takes place in: cytosol
Catalysed by: Mannosyltransferase II, GDP-Man:Man(1)GlcNAc(2)-PP-Dol alpha-1,3-mannosyltransferase activity (EC 2.4.1.132)
Where:
  GDP-Man = GDP-alpha-D-mannose(2-)
Leads to: step 5

Reaction 5: (mannosyl)2-(N-acetylglucosaminyl)2-diphosphodolichol+GDP-D-mannose->(mannosyl)3-(N-acetylglucosaminyl)2-diphosphodolichol+GDP
Reaction: (mannosyl)2-(N-acetylglucosaminyl)2-diphosphodolichol + GDP-Man => (mannosyl)3-(N-acetylglucosaminyl)2-diphosphodolichol + GDP
Takes place in: cytosol
Catalysed by: Mannosyltransferase II

Reaction 6: (mannosyl)6-(N-acetylglucosaminyl)2-diphosphodolichol+dolichyl beta-D-mannosyl phosphate->(mannosyl)7-(N-acetylglucosaminyl)2-diphosphodolichol+dolichyl-phosphate
Reaction: (mannosyl)6-(N-acetylglucosaminyl)2-diphosphodolichol + dolichyl beta-D-mannosyl phosphate => (mannosyl)7-(N-acetylglucosaminyl)2-diphosphodolichol + dolichyl-phosphate
Takes place in: cytosol
Catalysed by: Mannosyltransferase II

Reaction 7: UDP-N-acetylglucosamine--dolichyl-phosphate N-acetylglucosaminephosphotransferase
Reaction: dolichyl-phosphate + UDP-GlcNAc => N-acetylglucosaminyl-diphosphodolichol + UMP
Takes place in: cytosol
Catalysed by: Cla005020, UDP-N-acetylglucosamine-dolichyl-phosphate N-acetylglucosaminephosphotransferase activity (EC 2.7.8.15)
Where:
  UDP-GlcNAc = UDP-N-acetyl-alpha-D-glucosamine(2-)
  UMP = uridine 5'-monophosphate(2-)

Genes (8): Cla004385, Cla005020, Cla009966, Cla009975, Cla010383, Cla014904, Cla015796, Cla022650

Name of the pathway: Dolichyl-diphosphooligosaccharide biosynthesis
Plant Reactome R-CLA-1119573; GO: oligosaccharide biosynthetic process (GO:0009312)

Part of: Carbohydrate metabolism